Protein homeostasis > autophagy > phagophore expansion > ATG8/12-activating E1 protein (ATG7)
Prasinoderma coloniale, MapMan bin assignment (PLAZA 5.0)

Identifier: 19.3.3.2
Parent bin: Protein homeostasis > autophagy > phagophore expansion

Genes assigned to this bin (1):
- PRCOL_00005698
